Gluconeogenesis in Bremerella alba

Class: Carbohydrate biosynthesis. Proteins placed by automatic annotation (unreviewed entries).

Member: glucose-6-phosphate isomerase (EC 5.3.1.9). Genes: pgi (HOV93_45810, A0A7V9A9I4)
  alpha-D-glucose 6-phosphate = beta-D-fructose 6-phosphate [RHEA:11816]
Member: triose-phosphate isomerase (EC 5.3.1.1). Genes: tpiA (HOV93_49450, A0A7V9A9V7)
  D-glyceraldehyde 3-phosphate = dihydroxyacetone phosphate [RHEA:18585]
Member: phosphoenolpyruvate carboxykinase (ATP) (EC 4.1.1.49). Genes: pckA (HOV93_09160, A0A7V8V2J8)
  oxaloacetate + ATP = phosphoenolpyruvate + ADP + CO2 [RHEA:18617]
Member: pyruvate carboxylase (EC 6.4.1.1). Genes: purK_2 (HOV93_49000, A0A7V9A9U2)
  hydrogencarbonate + pyruvate + ATP = oxaloacetate + ADP + phosphate + H(+) [RHEA:20844]
